Organism: Pseudoduganella aquatica. Proteins placed by automatic annotation (unreviewed entries).

Member: UDP-N-acetylglucosamine diphosphorylase (EC 2.7.7.23); glucosamine-1-phosphate N-acetyltransferase (EC 2.3.1.157). Genes: glmU (GTP77_00845, A0A7X4H710)
  N-acetyl-alpha-D-glucosamine 1-phosphate + UTP + H(+) = UDP-N-acetyl-alpha-D-glucosamine + diphosphate [RHEA:13509]
  alpha-D-glucosamine 1-phosphate + acetyl-CoA = N-acetyl-alpha-D-glucosamine 1-phosphate + CoA + H(+) [RHEA:13725]
Member: UDP-3-O-(3-hydroxymyristoyl)glucosamine N-acyltransferase (EC 2.3.1.191). Genes: lpxD (GTP77_16035, A0A7X4HET7)
  a UDP-3-O-[(3R)-3-hydroxyacyl]-alpha-D-glucosamine + a (3R)-hydroxyacyl-[ACP] = a UDP-2-N,3-O-bis[(3R)-3-hydroxyacyl]-alpha-D-glucosamine + holo-[ACP] + H(+) [RHEA:53836]
Member: lipid-A-disaccharide synthase (EC 2.4.1.182). Genes: lpxB (GTP77_16050, A0A7X4HDN3)
  a lipid X + a UDP-2-N,3-O-bis[(3R)-3-hydroxyacyl]-alpha-D-glucosamine = a lipid A disaccharide + UDP + H(+) [RHEA:67828]

Pathway: LPS lipid A biosynthesis (bacterial outer membrane biogenesis) in Pseudoduganella aquatica.
